A KEGG organism pathway
Organism: Euwallacea similis (Eukaryotes > Animals > Insects > Coleoptera)
The steps and any description are KEGG's general ones. This genome's genes are matched to them by orthology.

Reactions:
* Retinoate => all-trans-Retinoyl-beta-glucuronide. Retinoate + UDP-glucuronate <=> all-trans-Retinoyl-beta-glucuronide + UDP (R02902, EC 2.4.1.17). Catalysed by glucuronosyltransferase: 136409627, 136416253, 136416271, 136416273, 136419640.
* 11-cis-Retinol => 11-cis-Retinyl palmitate. Palmitoyl-CoA + 11-cis-Retinol <=> CoA + 11-cis-Retinyl palmitate (R08381, EC 2.3.1.76). Catalysed by diacylglycerol O-acyltransferase 1: mdy (136417045).
* 11-cis-Retinal <=> 11-cis-Retinol. 11-cis-Retinol + NADP+ <=> 11-cis-Retinal + NADPH + H+ (R08380, EC 1.1.1.-). Catalysed by retinol dehydrogenase 11: 136411415, 136411848.
* 9-cis-Retinol <=> 9-cis-Retinal. 9-cis-Retinol + NADP+ <=> 9-cis-Retinal + NADPH + H+ (R08383, EC 1.1.1.-). Catalysed by dehydrogenase/reductase SDR family member 4: Dhrs4 (136414232); retinol dehydrogenase 11: 136411415, 136411848; retinol dehydrogenase 12: 136408272.
* Retinol <=> Retinal. Retinol + NAD+ <=> Retinal + NADH + H+ (R02124, EC 1.1.1.1, 1.1.1.105). Catalysed by S-(hydroxymethyl)glutathione dehydrogenase / alcohol dehydrogenase: Fdh (136408881); all-trans-retinol dehydrogenase (NAD+): 136409779, 136411748, 136411760, 136414646, 136414774.
* Retinol => Retinyl ester. Acyl-CoA + Retinol <=> CoA + Retinyl ester (R02366, EC 2.3.1.76). Catalysed by diacylglycerol O-acyltransferase 1: mdy.
* Retinol <=> Retinyl palmitate. Palmitoyl-CoA + Retinol <=> CoA + Retinyl palmitate (R02367, EC 2.3.1.76). Catalysed by diacylglycerol O-acyltransferase 1: mdy.
* Retinol <=> Retinal. Retinol + NADP+ <=> Retinal + NADPH + H+ (R08379, EC 1.1.1.300). Catalysed by dehydrogenase/reductase SDR family member 4: Dhrs4; retinol dehydrogenase 11: 136411415, 136411848; retinol dehydrogenase 12: 136408272.

Other genes on the map:
* 136416194
* 136418141

Name of this pathway: Retinol metabolism - Euwallacea similis
KEGG pathway esim00830
Class: Metabolism > Metabolism of cofactors and vitamins
